DUMP biosynthesis in Kangsaoukella pontilimi

Class: Pyrimidine metabolism. Proteins placed by automatic annotation (unreviewed entries).

Sub-pathway: dUMP from dCTP (dUTP route)
Step 2 of 2: dUTP diphosphatase (EC 3.6.1.23). Genes: dut (GQ651_12345, A0A7C9MRV5)
  dUTP + H2O = dUMP + diphosphate + H(+) [RHEA:10248]
